Phospholipid metabolism in Junco hyemalis

Class: Lipid metabolism. Proteins placed by automatic annotation (unreviewed entries).

Member: phosphatidate phosphatase (EC 3.1.3.4); diacylglycerol diphosphate phosphatase (EC 3.6.1.75). Genes: ENSJHYG00000010426.1 (A0A8C5NNU1)
  a 1,2-diacyl-sn-glycero-3-phosphate + H2O = a 1,2-diacyl-sn-glycerol + phosphate [RHEA:27429]
  1-(9Z-octadecenoyl)-sn-glycero-3-phosphate + H2O = 1-(9Z-octadecenoyl)-sn-glycerol + phosphate [RHEA:39835]
  a 1,2-diacyl-sn-glycerol 3-diphosphate + H2O = a 1,2-diacyl-sn-glycero-3-phosphate + phosphate + H(+) [RHEA:27449]
  1,2-dioctanoyl-sn-glycero-3-diphosphate + H2O = 1,2-dioctanoyl-sn-glycero-3-phosphate + phosphate + H(+) [RHEA:42856]
  1,2-dioctanoyl-sn-glycero-3-phosphate + H2O = 1,2-dioctanoyl-sn-glycerol + phosphate [RHEA:42860]
Other members. Genes: ENSJHYG00000002897.1 (A0A8C5IH56), ENSJHYG00000013578.1 (A0A8C5JFU9), ENSJHYG00000014251.1 (A0A8C5JG70)
